A KEGG organism pathway
Organism: Providencia huaxiensis (Prokaryotes > Bacteria > Enterobacteria > Providencia)
The steps and any description are KEGG's general ones. This genome's genes are matched to them by orthology.

## Reaction sequence 1 (genes listed for only part of it)
1) Hydroxyproline <=> cis-4-Hydroxy-D-proline (R03296, EC 5.1.1.8). Catalysed by 4-hydroxyproline epimerase: CYG50_06835.
2) cis-4-Hydroxy-D-proline => 1-Pyrroline-4-hydroxy-2-carboxylate. cis-4-Hydroxy-D-proline + Acceptor <=> 1-Pyrroline-4-hydroxy-2-carboxylate + Reduced acceptor (R11428, EC 1.5.99.-). Catalysed by D-hydroxyproline dehydrogenase: CYG50_06830.
3) 1-Pyrroline-4-hydroxy-2-carboxylate => 2,5-Dioxopentanoate. Reaction R02280. No gene is listed for this step.
4) 2,5-Dioxopentanoate => 2-Oxoglutarate. Reaction R00264. No gene is listed for this step.

## Further reactions
D-Ornithine <=> 5-Amino-2-oxopentanoic acid. D-Ornithine + 2-Oxo acid <=> 5-Amino-2-oxopentanoic acid + D-Amino acid (R02459, EC 2.6.1.21). Catalysed by D-alanine transaminase: CYG50_02970.
D-Arginine <=> 5-Guanidino-2-oxopentanoate. D-Arginine + 2-Oxo acid <=> 5-Guanidino-2-oxopentanoate + D-Amino acid (R02924, EC 2.6.1.21). Catalysed by D-alanine transaminase: CYG50_02970.
L-Arginine <=> D-Arginine (R00567, EC 5.1.1.10). Catalysed by amino-acid racemase: CYG50_07180; amino-acid racemase: CYG50_04445.
L-Alanine <=> D-Alanine (R00401, EC 5.1.1.1). Catalysed by alanine racemase: alr (CYG50_04640), alr (CYG50_13370).
D-Alanine <=> Pyruvate. D-Alanine + 2-Oxoglutarate <=> Pyruvate + D-Glutamate (R01148, EC 2.6.1.21). Catalysed by D-alanine transaminase: CYG50_02970.
D-Alanine => D-Alanyl-D-alanine. ATP + 2 D-Alanine <=> ADP + Orthophosphate + D-Alanyl-D-alanine (R01150, EC 6.3.2.4). Catalysed by D-alanine-D-alanine ligase: ddlA (CYG50_05580), CYG50_22595.
D-Alanine <=> Pyruvate. D-Amino acid + Pyruvate <=> 2-Oxo acid + D-Alanine (R01344, EC 2.6.1.21). Catalysed by D-alanine transaminase: CYG50_02970.
L-Aspartate <=> D-Aspartate (R00491, EC 5.1.1.13). Catalysed by aspartate racemase: CYG50_11320.
L-Glutamine <=> D-Glutamine (R00579, EC 5.1.1.10). Catalysed by amino-acid racemase: CYG50_07180; amino-acid racemase: CYG50_04445.
D-Glutamine => D-Glutamate. D-Glutamine + H2O <=> D-Glutamate + Ammonia (R01579, EC 3.5.1.2). Catalysed by glutaminase: glsB (CYG50_11110).
D-Glutamate => UDP-N-acetylmuramoyl-L-alanyl-D-glutamate. ATP + UDP-N-acetylmuramoyl-L-alanine + D-Glutamate <=> ADP + Orthophosphate + UDP-N-acetylmuramoyl-L-alanyl-D-glutamate (R02783, EC 6.3.2.9). Catalysed by UDP-N-acetylmuramoylalanine--D-glutamate ligase: murD (CYG50_22575).
L-Glutamate <=> D-Glutamate (R00260, EC 5.1.1.3). Catalysed by glutamate racemase: murI (CYG50_17230).
L-Serine <=> D-Serine (R00589, EC 5.1.1.10). Catalysed by amino-acid racemase: CYG50_07180; amino-acid racemase: CYG50_04445.
D-Serine <=> Pyruvate. D-Serine <=> Pyruvate + Ammonia (R00221, EC 4.3.1.18). Catalysed by D-serine dehydratase: CYG50_18985.
L-Ornithine <=> D-Ornithine (R00672, EC 5.1.1.10). Catalysed by amino-acid racemase: CYG50_07180; amino-acid racemase: CYG50_04445.
D-Phenylalanine => Phenylpyruvate. D-Phenylalanine + H2O + Quinone <=> Phenylpyruvate + Ammonia + Hydroquinone (R01374, EC 1.4.5.1). Catalysed by D-amino-acid dehydrogenase: CYG50_04635, CYG50_21140.
D-Phenylalanine <=> Phenylpyruvate. D-Phenylalanine + 2-Oxoglutarate <=> Phenylpyruvate + D-Glutamate (R01582, EC 2.6.1.21). Catalysed by D-alanine transaminase: CYG50_02970.
L-Cysteine <=> D-Cysteine (R00903, EC 5.1.1.10). Catalysed by amino-acid racemase: CYG50_07180; amino-acid racemase: CYG50_04445.
D-Cysteine => Pyruvate. D-Cysteine + H2O <=> Hydrogen sulfide + Ammonia + Pyruvate (R01874, EC 4.4.1.15). Catalysed by D-cysteine desulfhydrase: CYG50_05510.
LL-2,6-Diaminoheptanedioate <=> meso-2,6-Diaminoheptanedioate (R02735, EC 5.1.1.7). Catalysed by diaminopimelate epimerase: dapF (CYG50_17760).
meso-2,6-Diaminoheptanedioate => L-Lysine. meso-2,6-Diaminoheptanedioate <=> L-Lysine + CO2 (R00451, EC 4.1.1.20). Catalysed by diaminopimelate decarboxylase: lysA (CYG50_11025).
L-Lysine <=> D-Lysine (R00460, EC 5.1.1.10). Catalysed by amino-acid racemase: CYG50_07180; amino-acid racemase: CYG50_04445.
D-Lysine => 6-Amino-2-oxohexanoate. D-Lysine + 2-Oxo acid <=> 6-Amino-2-oxohexanoate + D-Amino acid (R02851, EC 2.6.1.21). Catalysed by D-alanine transaminase: CYG50_02970.

## Compounds on the reference map, across all species
Pyruvate; L-Glutamate; 2-Oxoglutarate; Oxaloacetate; Glycine; L-Alanine; L-Lysine; L-Aspartate; L-Arginine; L-Glutamine; L-Serine; L-Methionine; L-Ornithine; L-Phenylalanine; Acetaldehyde; L-Cysteine; D-Alanine; Putrescine; L-Histidine; L-Proline; Phenylpyruvate; L-Threonine; D-Glutamate; D-Aspartate; 5-Aminopentanoate; 2,5-Dioxopentanoate; D-Ornithine; N-Acetyl-L-glutamate; LL-2,6-Diaminoheptanedioate; meso-2,6-Diaminoheptanedioate; UDP-N-acetylmuramoyl-L-alanyl-D-glutamate; D-Lysine; D-Serine; D-Proline; D-Arginine; D-Cysteine; D-Glutamine; D-Threonine; D-Methionine; D-Alanyl-D-alanine; 5-Amino-2-oxopentanoic acid; Hydroxyproline; 4-Methylthio-2-oxobutanoic acid; Bacitracin; Cadaverine; D-Lombricine; 5-Oxo-D-proline; D-Phenylalanine; N-Phospho-D-lombricine; 6-Amino-2-oxohexanoate; 2-Amino-4-oxopentanoic acid; cis-4-Hydroxy-D-proline; 1-Pyrroline-2-carboxylate; 5-Guanidino-2-oxopentanoate; 5-D-Glutamyl-D-glutamyl-peptide; (2R,4S)-2,4-Diaminopentanoate; O-D-Alanyl-poly(ribitol phosphate); 1-Pyrroline-4-hydroxy-2-carboxylate; D-Alanyl-alanyl-poly(glycerolphosphate); (2R,5S)-2,5-Diaminohexanoate; N-Acetyl-D-phenylalanine; 2-Amino-5-oxohexanoate; Linatine; 2-Oxo-4-hydroxy-5-aminovalerate; Pyrrole-2-carboxylate; D-Histidine; Staphylopine; (2S)-2-Amino-4-{[(1R)-1-carboxy-2-(1H-imidazol-4-yl)ethyl]amino}butanoate; N-Acetyl-D-glutamate

Name of this pathway: D-Amino acid metabolism - Providencia huaxiensis
KEGG pathway prq00470
Class: Metabolism > Metabolism of other amino acids

## Related pathways
Glycolysis / Gluconeogenesis; Citrate cycle (TCA cycle); Alanine, aspartate and glutamate metabolism; Glycine, serine and threonine metabolism; Cysteine and methionine metabolism; Lysine biosynthesis; Lysine degradation; Arginine and proline metabolism; Histidine metabolism; Phenylalanine metabolism; Peptidoglycan biosynthesis; Pyruvate metabolism
